Purine catabolism in Cetobacterium somerae ATCC BAA 47401
Subsystem of AGORA2 Cetobacterium somerae ATCC BAA 47401, a genome-scale metabolic model of Cetobacterium somerae ATCC BAA 47401, version 2.01. It holds 12 reactions and 15 genes.

reaction | equation | compartment | EC | gene rule | PMID
5aizc decarboxylase | 5-amino-1-(5-phospho-D-ribosyl)imidazole-4-carboxylate + H+ -> 5-amino-1-(5-phospho-D-ribosyl)imidazole + CO2 | cytosol | 4.1.1.21 | (g.209858.CDS.1725 and g.209858.CDS.1577) or g.209858.CDS.1577 or g.209858.CDS.1725 | -
Adenosine Deaminase | Adenosine + H2O + H+ -> Inosine + Ammonium | cytosol | 3.5.4.4 | g.209858.CDS.2274 | -
Purine-Nucleoside Phosphorylase (Inosine) | Inosine + phosphate <-> Hypoxanthine + alpha-D-Ribose 1-phosphate | cytosol | 2.4.2.1, 2.4.2.15 | g.209858.CDS.2617 or g.209858.CDS.2020 | -
Purine-Nucleoside Phosphorylase (Deoxyinosine) | Deoxyinosine + phosphate <-> 2-Deoxy-D-ribose 1-phosphate + Hypoxanthine | cytosol | 2.4.2.1, 2.4.2.4 | g.209858.CDS.2617 or g.209858.CDS.2020 | -
Purine-Nucleoside Phosphorylase (Deoxyadenosine) | 2-deoxyadenosine + phosphate <-> 2-Deoxy-D-ribose 1-phosphate + Adenine | cytosol | 2.4.2.1 | g.209858.CDS.2617 or g.209858.CDS.2020 | -
Purine-Nucleoside Phosphorylase (Deoxyguanosine) | Deoxyguanosine + phosphate <-> 2-Deoxy-D-ribose 1-phosphate + Guanine | cytosol | 2.4.2.1, 2.4.2.4 | g.209858.CDS.2020 or g.209858.CDS.2617 | -
Guanine Deaminase | Guanine + H2O + H+ -> Ammonium + Xanthine | cytosol | 3.5.4.3 | g.209858.CDS.2589 or g.209858.CDS.2274 | -
xanthine phosphoribosyltransferase | 5-Phospho-alpha-D-ribose 1-diphosphate + Xanthine -> Diphosphate + Xanthosine 5-phosphate | cytosol | 2.4.2.22, 2.4.2.8 | g.209858.CDS.521 or g.209858.CDS.344 | -
Purine-Nucleoside Phosphorylase (Guanosine) | Guanosine + phosphate <-> Guanine + alpha-D-Ribose 1-phosphate | cytosol | 2.4.2.1, 2.4.2.15 | g.209858.CDS.2617 or g.209858.CDS.2020 | -
adenosine hydrolase | Adenosine + H2O -> Adenine + D-ribose | cytosol | 3.2.2.8 | g.209858.CDS.2585 or g.209858.CDS.2535 | -
5-Nucleotidase (IMP) | H2O + IMP -> Inosine + phosphate | cytosol | 3.1.3.5, 3.1.3.99 | g.209858.CDS.2095 or g.209858.CDS.944 or g.209858.CDS.2090 or g.209858.CDS.631 | -
Ureidoglycine aminohydrolase | H2O + Ureidoglycine <-> Ammonium + (-)-Ureidoglycolate | cytosol | 3.5.3.26 | g.209858.CDS.1736 | -

Genes: g.209858.CDS.1725, g.209858.CDS.1577, g.209858.CDS.2274, g.209858.CDS.2585, g.209858.CDS.2535, g.209858.CDS.2589, g.209858.CDS.2095, g.209858.CDS.944, g.209858.CDS.2090, g.209858.CDS.631, g.209858.CDS.2617, g.209858.CDS.2020, g.209858.CDS.1736, g.209858.CDS.521, g.209858.CDS.344